Fructose and mannose metabolism - Clostridium tagluense
KEGG pathway ctag00051
Organism: Clostridium tagluense (Prokaryotes > Bacteria > Clostridia > Clostridium)
Genes are placed on KEGG's reference pathway by orthology. The organism may not use every step.
Class: Metabolism > Carbohydrate metabolism

[GDP-Man biosynthesis, Fru-6P => GDP-Man (module M01000, partly present)]
1) D-Fructose 6-phosphate <=> D-Mannose 6-phosphate. D-Mannose 6-phosphate <=> D-Fructose 6-phosphate (R00772, EC 5.3.1.8). Catalysed by mannose-6-phosphate isomerase: LL095_04965.
2) D-Mannose 6-phosphate <=> D-Mannose 1-phosphate. Reaction R01818. No gene is listed for this step.
3) D-Mannose 1-phosphate => GDP-mannose. GTP + D-Mannose 1-phosphate <=> Diphosphate + GDP-mannose (R00885, EC 2.7.7.13). Catalysed by mannose-1-phosphate guanylyltransferase: LL095_00350, LL095_19950.

[Further reactions]
  D-Fructose 6-phosphate => D-Fructose 1,6-bisphosphate. ATP + D-Fructose 6-phosphate <=> ADP + D-Fructose 1,6-bisphosphate (R00756, EC 2.7.1.11). Catalysed by 6-phosphofructokinase 1: pfkA (LL095_19545); ATP-dependent phosphofructokinase / diphosphate-dependent phosphofructokinase: LL095_07535, LL095_16495.
  D-Fructose 1,6-bisphosphate => D-Fructose 6-phosphate. D-Fructose 1,6-bisphosphate + H2O <=> D-Fructose 6-phosphate + Orthophosphate (R00762, EC 3.1.3.11). Catalysed by fructose-1,6-bisphosphatase III: LL095_01190.
  D-Fructose 6-phosphate <=> D-Fructose 1,6-bisphosphate. Diphosphate + D-Fructose 6-phosphate <=> Orthophosphate + D-Fructose 1,6-bisphosphate (R00764, EC 2.7.1.90). Catalysed by ATP-dependent phosphofructokinase / diphosphate-dependent phosphofructokinase: LL095_07535, LL095_16495.
  D-Fructose 1,6-bisphosphate <=> D-Glyceraldehyde 3-phosphate. D-Fructose 1,6-bisphosphate <=> Glycerone phosphate + D-Glyceraldehyde 3-phosphate (R01068, EC 4.1.2.13). Catalysed by fructose-bisphosphate aldolase, class I: LL095_15980; fructose-bisphosphate aldolase, class II: LL095_19235.
  D-Glyceraldehyde 3-phosphate <=> Glycerone phosphate (R01015, EC 5.3.1.1). Catalysed by triosephosphate isomerase (TIM): tpiA (LL095_19015).
  D-Fructose 1-phosphate <=> Glycerone phosphate + D-Glyceraldehyde (R02568, EC 4.1.2.13). Catalysed by fructose-bisphosphate aldolase, class I: LL095_15980; fructose-bisphosphate aldolase, class II: LL095_19235.
  D-Fructose 1-phosphate => D-Fructose 1,6-bisphosphate. ATP + D-Fructose 1-phosphate <=> ADP + D-Fructose 1,6-bisphosphate (R13203, EC 2.7.1.56). Catalysed by 1-phosphofructokinase: pfkB (LL095_22850).
  D-Fructose => D-Fructose 1-phosphate. Protein N(pi)-phospho-L-histidine + D-Fructose <=> Protein histidine + D-Fructose 1-phosphate (R03232, EC 2.7.1.202). Catalysed by fructose PTS system EIIA component: LL095_22855; fructose PTS system EIIBC or EIIC component: LL095_22860.
  D-Allose 6-phosphate <=> D-Allulose 6-phosphate (R09030, EC 5.3.1.6). Catalysed by ribose 5-phosphate isomerase B: rpiB (LL095_00815).
